acetyl-CoA biosynthesis III (from citrate)

Organism: Vitis vinifera
Source: GrapeCyc enzyme list, placed on PMN pathways by enzyme name (computationally predicted pathway/genome database)

Identifier: PWY-5172
Pathway class: Acetyl-CoA Biosynthesis
Part of: superpathway of acetyl-CoA biosynthesis
Evidence in the reference record: computational

Summary (from the reference record of this pathway):
Acetyl-CoA is a central metabolite that plays important roles in many aspects of metabolism. In plants, like in animals, mitochondrial acetyl-CoA feeds into the TCA cycle for the generation of energy and reducing power. In the plastid, acetyl-CoA serves as a substrate for de novo fatty acid biosynthesis. In the plant cell cytosol, acetyl-CoA, its derivative malonyl-CoA to be precise, is a precursor for the synthesis of very long chain fatty acids and many secondary metabolites including flavonoids and terpenoids. The distinct pools of acetyl-CoA are generated via different biosynthetic routes in plants. The mitochondrial and plastid acetyl-CoA pools are derived from pyruvate by pyruvate dehydrogenase complex (see pathway pyruvate decarboxylation to acetyl CoA), whereas, the cytosolic pool is derived from citrate and ATP, catalyzed by ATP-citrate lyase. Besides plants, the pathway for acetyl-CoA biosynthesis from cirate, illustrated here, also occurs in vertebrates. In vertebrates, de novo fatty acid biosynthesis and cholesterol genesis are cytosolic processes. The acetyl-CoA synthesized from citrate in the cytosol feeds into these processes.

Reaction steps:
1. citrate + coenzyme A + ATP => oxaloacetate + acetyl-CoA + phosphate + ADP (EC 2.3.3.8; ATP-CITRATE-PRO-S--LYASE-RXN)
   enzyme: ATP-citrate synthase, encoded by Vitvi05g00129, Vitvi14g00047, Vitvi01g00698

Genes (3): Vitvi05g00129, Vitvi14g00047, Vitvi01g00698
